One carbon pool by folate - Mycolicibacterium mageritense
KEGG pathway mmat00670
Organism: Mycolicibacterium mageritense (Prokaryotes > Bacteria > Actinomycetota > Mycolicibacterium)
Projected from a reference pathway through KEGG orthologs, so not all of it need apply to this organism.
Class: Metabolism > Metabolism of cofactors and vitamins

Betaine biosynthesis, choline => betaine (module M00555, complete in this genome):
(1) Choline => Betaine aldehyde. Choline + Oxygen <=> Betaine aldehyde + Hydrogen peroxide (R01022, EC 1.1.3.17). Catalysed by choline oxidase: MMAGJ_51060.
(2) Betaine aldehyde => Betaine. Betaine aldehyde + NAD+ + H2O <=> Betaine + NADH + 2 H+ (R02565, EC 1.2.1.8). Catalysed by betaine-aldehyde dehydrogenase: MMAGJ_04190, MMAGJ_10480, MMAGJ_45970, betB (MMAGJ_51030). Alternatively: Betaine aldehyde + NADP+ + H2O <=> Betaine + NADPH + 2 H+ (R02566, EC 1.2.1.8). Catalysed by betaine-aldehyde dehydrogenase: MMAGJ_04190, MMAGJ_10480, MMAGJ_45970, betB. Alternatively: Betaine aldehyde + Oxygen + H2O <=> Betaine + Hydrogen peroxide (R08211, EC 1.1.3.17). Catalysed by choline oxidase: MMAGJ_51060.

Methionine degradation (module M00035, complete in this genome):
(1) L-Methionine => S-Adenosyl-L-methionine. Orthophosphate + Diphosphate + S-Adenosyl-L-methionine <=> ATP + L-Methionine + H2O (R00177, EC 2.5.1.6). Catalysed by S-adenosylmethionine synthetase: metK (MMAGJ_60640).
(2) S-Adenosyl-L-methionine => S-Adenosyl-L-homocysteine. S-Adenosyl-L-methionine + DNA cytosine <=> S-Adenosyl-L-homocysteine + 5-Methylcytosine in DNA (R04858, EC 2.1.1.37). Catalysed by DNA (cytosine-5)-methyltransferase 1: MMAGJ_14350.
(3) S-Adenosyl-L-homocysteine => L-Homocysteine. S-Adenosyl-L-homocysteine + H2O <=> Adenosine + L-Homocysteine (R00192, EC 3.13.2.1). Catalysed by adenosylhomocysteinase: ahcY (MMAGJ_47720).
(4) L-Serine + L-Homocysteine => L-Cystathionine. L-Serine + L-Homocysteine <=> L-Cystathionine + H2O (R01290, EC 4.2.1.22). Catalysed by cystathionine beta-synthase: MMAGJ_06110.

C1-unit interconversion, prokaryotes (module M00140, partly present):
(1) Tetrahydrofolate <=> 5,10-Methylenetetrahydrofolate. 5,10-Methylenetetrahydrofolate + Glycine + H2O <=> Tetrahydrofolate + L-Serine (R00945, EC 2.1.2.1). Catalysed by glycine hydroxymethyltransferase: glyA1 (MMAGJ_05870), glyA_1 (MMAGJ_05880), glyA2 (MMAGJ_13810), glyA_2 (MMAGJ_50930).
(2) 5,10-Methylenetetrahydrofolate <=> 5,10-Methenyltetrahydrofolate. 5,10-Methylenetetrahydrofolate + NADP+ <=> 5,10-Methenyltetrahydrofolate + NADPH (R01220, EC 1.5.1.5). Catalysed by methylenetetrahydrofolate dehydrogenase (NADP+) / methenyltetrahydrofolate cyclohydrolase: folD (MMAGJ_45630).
(3) 5,10-Methenyltetrahydrofolate <=> 10-Formyltetrahydrofolate. 5,10-Methenyltetrahydrofolate + H2O <=> 10-Formyltetrahydrofolate + H+ (R01655, EC 3.5.4.9). Catalysed by methylenetetrahydrofolate dehydrogenase (NADP+) / methenyltetrahydrofolate cyclohydrolase: folD.
(4) 10-Formyltetrahydrofolate <=> Tetrahydrofolate. Reaction R00943. No gene is listed for this step.

Further reactions:
L-Cystathionine => L-Cysteine. L-Cystathionine + H2O <=> L-Cysteine + Ammonia + 2-Oxobutanoate (R01001, EC 4.4.1.1). Catalysed by cystathionine gamma-lyase: MMAGJ_53770.
Tetrahydrofolate + N,N-Dimethylglycine => 5,10-Methylenetetrahydrofolate + Sarcosine. N,N-Dimethylglycine + Tetrahydrofolate + Oxygen <=> Sarcosine + 5,10-Methylenetetrahydrofolate + Hydrogen peroxide (R01564, EC 1.5.3.10). Catalysed by dimethylglycine oxidase: MMAGJ_50970.
5-Methyltetrahydrofolate <=> Tetrahydrofolate. 5-Methyltetrahydrofolate + L-Homocysteine <=> Tetrahydrofolate + L-Methionine (R00946, EC 2.1.1.13). Catalysed by 5-methyltetrahydrofolate--homocysteine methyltransferase: MMAGJ_71380.
Tetrahydrofolate <=> 5,10-Methylenetetrahydrofolate. [Protein]-S8-aminomethyldihydrolipoyllysine + Tetrahydrofolate <=> Dihydrolipoylprotein + 5,10-Methylenetetrahydrofolate + Ammonia (R04125, EC 2.1.2.10). Catalysed by glycine cleavage system T protein (aminomethyltransferase): gcvT_1 (MMAGJ_13830), gcvT_2 (MMAGJ_72460).
5,10-Methylenetetrahydrofolate <=> Dihydrofolate. dUMP + 5,10-Methylenetetrahydrofolate <=> Dihydrofolate + dTMP (R02101, EC 2.1.1.45). Catalysed by thymidylate synthase: thyA (MMAGJ_56710).
Dihydrofolate <=> Tetrahydrofolate. Tetrahydrofolate + NAD+ <=> Dihydrofolate + NADH + H+ (R00936, EC 1.5.1.3). Catalysed by dihydrofolate reductase: folA (MMAGJ_56720).
Dihydrofolate <=> Tetrahydrofolate. Tetrahydrofolate + NADP+ <=> Dihydrofolate + NADPH + H+ (R00939, EC 1.5.1.3). Catalysed by dihydrofolate reductase: folA.
5,10-Methylenetetrahydrofolate <=> Tetrahydrofolate. 5,10-Methylenetetrahydrofolate + dUMP + NADPH + H+ <=> Tetrahydrofolate + dTMP + NADP+ (R06613, EC 2.1.1.148). Catalysed by thymidylate synthase (FAD): thyX (MMAGJ_56890).
5,10-Methenyltetrahydrofolate => Folinic acid. Folinic acid <=> 5,10-Methenyltetrahydrofolate + H2O (R02300, EC 2.1.2.10). Catalysed by glycine cleavage system T protein (aminomethyltransferase): gcvT_1, gcvT_2.
5,10-Methenyltetrahydrofolate => Tetrahydrofolate. 5'-Phosphoribosylglycinamide + 5,10-Methenyltetrahydrofolate + H2O <=> 5'-Phosphoribosyl-N-formylglycinamide + Tetrahydrofolate (R04326, EC 2.1.2.2). Catalysed by phosphoribosylglycinamide formyltransferase 1: purN (MMAGJ_08800).
10-Formyltetrahydrofolate => Tetrahydrofolate. 10-Formyltetrahydrofolate + H2O <=> Formate + Tetrahydrofolate (R00944, EC 3.5.1.10). Catalysed by formyltetrahydrofolate deformylase: purU_1 (MMAGJ_50960), purU_2 (MMAGJ_51340).
10-Formyltetrahydrofolate <=> Tetrahydrofolate. 10-Formyltetrahydrofolate + 5'-Phosphoribosylglycinamide <=> Tetrahydrofolate + 5'-Phosphoribosyl-N-formylglycinamide (R04325, EC 2.1.2.2). Catalysed by phosphoribosylglycinamide formyltransferase 1: purN.
10-Formyltetrahydrofolate <=> Tetrahydrofolate. 10-Formyltetrahydrofolate + 1-(5'-Phosphoribosyl)-5-amino-4-imidazolecarboxamide <=> Tetrahydrofolate + 1-(5'-Phosphoribosyl)-5-formamido-4-imidazolecarboxamide (R04560, EC 2.1.2.3). Catalysed by phosphoribosylaminoimidazolecarboxamide formyltransferase / IMP cyclohydrolase: purH (MMAGJ_08790).
Folate => Tetrahydrofolate. Tetrahydrofolate + 2 NAD+ <=> Folate + 2 NADH + 2 H+ (R00937, EC 1.5.1.3). Catalysed by dihydrofolate reductase: folA.
Folate => Tetrahydrofolate. Tetrahydrofolate + 2 NADP+ <=> Folate + 2 NADPH + 2 H+ (R00940, EC 1.5.1.3). Catalysed by dihydrofolate reductase: folA.
Folate <=> Dihydrofolate. Dihydrofolate + NAD+ <=> Folate + NADH + H+ (R02235, EC 1.5.1.3). Catalysed by dihydrofolate reductase: folA.
Folate <=> Dihydrofolate. Dihydrofolate + NADP+ <=> Folate + NADPH + H+ (R02236, EC 1.5.1.3). Catalysed by dihydrofolate reductase: folA.

Other genes on the map:
gcvP_1 (MMAGJ_13840): glycine dehydrogenase (decarboxylating) [K00281; EC 1.4.4.2]
gcvP_2 (MMAGJ_66720): glycine dehydrogenase (decarboxylating) [K00281; EC 1.4.4.2]
acoL (MMAGJ_10230): dihydrolipoyl dehydrogenase [K00382; EC 1.8.1.4]
pdhD (MMAGJ_13780): dihydrolipoyl dehydrogenase [K00382; EC 1.8.1.4]
acoD (MMAGJ_16410): dihydrolipoyl dehydrogenase [K00382; EC 1.8.1.4]
MMAGJ_25270: dihydrolipoyl dehydrogenase [K00382; EC 1.8.1.4]
lpdA (MMAGJ_37890): dihydrolipoyl dehydrogenase [K00382; EC 1.8.1.4]
gcvH_1 (MMAGJ_13820): glycine cleavage system H protein [K02437]
gcvH_2 (MMAGJ_66780): glycine cleavage system H protein [K02437]

Modules complete in this genome:
Methionine degradation (M00035)
Cysteine biosynthesis, homocysteine + serine => cysteine (M00338)
Betaine biosynthesis, choline => betaine (M00555)
Glycine cleavage system (M00621)
